IMP biosynthesis via salvage pathway in Mesorhizobium loti

Class: Purine metabolism. Proteins placed by automatic annotation (unreviewed entries).

Sub-pathway: IMP from hypoxanthine
Step 1 of 1: hypoxanthine phosphoribosyltransferase (EC 2.4.2.8). Genes: AU467_04815 (A0A101KQQ2)
  IMP + diphosphate = hypoxanthine + 5-phospho-alpha-D-ribose 1-diphosphate [RHEA:17973]
  GMP + diphosphate = guanine + 5-phospho-alpha-D-ribose 1-diphosphate [RHEA:25424]
Step 1 of 1: hypoxanthine phosphoribosyltransferase (EC 2.4.2.8). Genes: C8D77_11885 (A0A8E2W6K6)
  GMP + diphosphate = guanine + 5-phospho-alpha-D-ribose 1-diphosphate [RHEA:25424]
  IMP + diphosphate = hypoxanthine + 5-phospho-alpha-D-ribose 1-diphosphate [RHEA:17973]
